Protein lipoylation via endogenous pathway in Arcanobacterium haemolyticum DSM 20595

Class: Protein modification. Proteins placed by automatic annotation (unreviewed entries).

Sub-pathway: protein N(6)-(lipoyl)lysine from octanoyl-[acyl-carrier-protein]
Step 1 of 2: lipoyl(octanoyl) transferase (EC 2.3.1.181). Genes: lipB (Arch_1445, D7BKG7)
  octanoyl-[ACP] + L-lysyl-[protein] = N(6)-octanoyl-L-lysyl-[protein] + holo-[ACP] + H(+) [RHEA:17665]
Step 2 of 2: lipoyl synthase (EC 2.8.1.8). Genes: lipA (Arch_1446, D7BKG8)
  [[Fe-S] cluster scaffold protein carrying a second [4Fe-4S](2+) cluster] + N(6)-octanoyl-L-lysyl-[protein] + 2 oxidized [2Fe-2S]-[ferredoxin] + 2 S-adenosyl-L-methionine + 4 H(+) = [[Fe-S] cluster scaffold protein] + N(6)-[(R)-dihydrolipoyl]-L-lysyl-[protein] + 4 Fe(3+) + 2 hydrogen sulfide + 2 5'-deoxyadenosine + 2 L-methionine + 2 reduced [2Fe-2S]-[ferredoxin] [RHEA:16585]
